DTTP biosynthesis in Labedella phragmitis

Class: Pyrimidine metabolism. Proteins placed by automatic annotation (unreviewed entries).

Member: thymidylate synthase (EC 2.1.1.45). Genes: thyA (ELQ90_05935, A0A444PUT8)
  dUMP + (6R)-5,10-methylene-5,6,7,8-tetrahydrofolate = 7,8-dihydrofolate + dTMP [RHEA:12104]
